MapMan bin: RNA processing > mRNA silencing > miRNA/siRNA methyltransferase (HEN1)
Species: Calamus simplicifolius
Database: MapMan bin assignment (PLAZA 5.0)
Identifier: 16.9.3
Parent bin: RNA processing > mRNA silencing

Genes assigned to this bin (1):
- CALSI_Maker00042795
